Organism: Pyxidicoccus fallax. Proteins placed by automatic annotation (unreviewed entries).

Sub-pathway: S-methyl-5-thio-alpha-D-ribose 1-phosphate from S-methyl-5'-thioadenosine (phosphorylase route)
Step 1 of 1: S-methyl-5'-thioadenosine phosphorylase (EC 2.4.2.28). Genes: mtnP (HG543_35430, A0A848LRN4)
  S-methyl-5'-thioadenosine + phosphate = 5-(methylsulfanyl)-alpha-D-ribose 1-phosphate + adenine [RHEA:11852]

Sub-pathway: L-methionine from S-methyl-5-thio-alpha-D-ribose 1-phosphate
Step 1 of 6: S-methyl-5-thioribose-1-phosphate isomerase (EC 5.3.1.23). Genes: mtnA (HG543_35435, A0A848LQD7)
  5-(methylsulfanyl)-alpha-D-ribose 1-phosphate = 5-(methylsulfanyl)-D-ribulose 1-phosphate [RHEA:19989]
Step 2 of 6: methylthioribulose 1-phosphate dehydratase (EC 4.2.1.109). Genes: mtnB (HG543_35415, A0A848LQY4)
  5-(methylsulfanyl)-D-ribulose 1-phosphate = 5-methylsulfanyl-2,3-dioxopentyl phosphate + H2O [RHEA:15549]
Step 3 of 6: acireductone synthase (EC 3.1.3.77). Genes: mtnC (HG543_35425, A0A848LRC7)
  5-methylsulfanyl-2,3-dioxopentyl phosphate + H2O = 1,2-dihydroxy-5-(methylsulfanyl)pent-1-en-3-one + phosphate [RHEA:21700]
Step 5 of 6: acireductone dioxygenase (Ni(2+)-requiring) (EC 1.13.11.53); acireductone dioxygenase (Fe(2+)-requiring) (EC 1.13.11.54). Genes: mtnD (HG543_35420, A0A848LR39)
  1,2-dihydroxy-5-(methylsulfanyl)pent-1-en-3-one + O2 = 3-(methylsulfanyl)propanoate + CO + formate + 2 H(+) [RHEA:14161]
  1,2-dihydroxy-5-(methylsulfanyl)pent-1-en-3-one + O2 = 4-methylsulfanyl-2-oxobutanoate + formate + 2 H(+) [RHEA:24504]

Pathway: L-methionine biosynthesis via salvage pathway (amino-acid biosynthesis) in Pyxidicoccus fallax.
